Organism: Belliella baltica DSM 15883, genome GCF_000265405.1 (Bacteroidota); 5 of 5 orthologous groups of one pathway present.

- GcvP1, Glycine cleavage system protein P (pyridoxal-binding), N-terminal domain (COG0403; EC 1.4.4.2): BELBA_RS07600 (WP_014772152.1, 964 aa)
  N(6)-[(R)-lipoyl]-L-lysyl-[glycine-cleavage complex H protein] + glycine + H(+) = N(6)-[(R)-S(8)-aminomethyldihydrolipoyl]-L-lysyl-[glycine-cleavage complex H protein] + CO2
- GcvP2, Glycine cleavage system protein P (pyridoxal-binding), C-terminal domain (COG1003; EC 1.4.4.2): BELBA_RS07600 (WP_014772152.1, 964 aa)
  N(6)-[(R)-lipoyl]-L-lysyl-[glycine-cleavage complex H protein] + glycine + H(+) = N(6)-[(R)-S(8)-aminomethyldihydrolipoyl]-L-lysyl-[glycine-cleavage complex H protein] + CO2
- GcvT, Glycine cleavage system protein T (aminomethyltransferase) (COG0404; EC 2.1.2.10): BELBA_RS09675 (WP_014772522.1, 364 aa)
  N(6)-[(R)-S(8)-aminomethyldihydrolipoyl]-L-lysyl-[protein] + (6S)-5,6,7,8-tetrahydrofolate = N(6)-[(R)-dihydrolipoyl]-L-lysyl-[protein] + (6R)-5,10-methylene-5,6,7,8-tetrahydrofolate + NH4(+)
- GcvH, Glycine cleavage system protein H (lipoate-binding) (COG0509): BELBA_RS00565 (WP_014770804.1, 125 aa)
- Lpd, Dihydrolipoyl dehydrogenase (COG1249; EC 1.8.1.4): BELBA_RS06610 (WP_014771963.1, 465 aa), BELBA_RS09040 (WP_014772412.1, 466 aa), BELBA_RS13905 (WP_014773328.1, 550 aa)
  N(6)-[(R)-dihydrolipoyl]-L-lysyl-[protein] + NAD(+) = N(6)-[(R)-lipoyl]-L-lysyl-[protein] + NADH + H(+)

Pathway or system: Glycine cleavage.
